Stx1b
Organism: Rattus norvegicus (translated from human by orthology)
Identifier: P61265
Protein name: Syntaxin-1B

Regulation collected from pathway and interaction resources:
1. Phosphorylation at Ser14 by Csnk2a1 [PhosphoSite]